L-arabinose degradation via L-ribulose in Flagellimonas hadalis

Class: Carbohydrate degradation. Proteins placed by automatic annotation (unreviewed entries).

Sub-pathway: D-xylulose 5-phosphate from L-arabinose (bacterial route)
Step 1 of 3: L-arabinose isomerase (EC 5.3.1.4). Genes: araA (FOT42_016425, A0A5N5IQZ4)
  beta-L-arabinopyranose = L-ribulose [RHEA:14821]
Step 2 of 3: ribulokinase (EC 2.7.1.16). Genes: FOT42_016415 (A0A5N5IMU2)
  L-ribulose + ATP = L-ribulose 5-phosphate + ADP + H(+) [RHEA:22072]
